# Histidine metabolism - Acropora digitifera (stony coral)
KEGG pathway adf00340
Organism: Acropora digitifera (stony coral) (Eukaryotes > Animals > other Eumetazoa > Cnidarians)
The steps and any description are KEGG's general ones. This genome's genes are matched to them by orthology.
Class: Metabolism > Amino acid metabolism

[Histidine degradation, histidine => N-formiminoglutamate => glutamate (module M00045, complete in this genome)]
1) L-Histidine => Urocanate. L-Histidine <=> Urocanate + Ammonia (R01168, EC 4.3.1.3). Catalysed by histidine ammonia-lyase: 107355886.
2) Urocanate => 4-Imidazolone-5-propanoate. 4-Imidazolone-5-propanoate <=> Urocanate + H2O (R02914, EC 4.2.1.49). Catalysed by urocanate hydratase: 107355888.
3) 4-Imidazolone-5-propanoate => N-Formimino-L-glutamate. 4-Imidazolone-5-propanoate + H2O <=> N-Formimino-L-glutamate (R02288, EC 3.5.2.7). Catalysed by imidazolonepropionase: 107349913, 107358634.
4) N-Formimino-L-glutamate => N-Formyl-L-glutamate. Reaction R02286. No gene is listed for this step.
5) N-Formyl-L-glutamate => L-Glutamate. Reaction R00525. No gene is listed for this step.
Alternative to steps 4-5: N-Formimino-L-glutamate <=> L-Glutamate. 5-Formiminotetrahydrofolate + L-Glutamate <=> Tetrahydrofolate + N-Formimino-L-glutamate (R02287, EC 2.1.2.5). Catalysed by glutamate formiminotransferase / formiminotetrahydrofolate cyclodeaminase: 107351438.

[Further reactions]
Imidazole-4-acetaldehyde => Imidazole-4-acetate. Imidazole-4-acetaldehyde + NAD+ + H2O <=> Imidazole-4-acetate + NADH + H+ (R04065, EC 1.2.1.3). Catalysed by aldehyde dehydrogenase (NAD+): 107333300, 107349609; aldehyde dehydrogenase family 9 member A1: 107327307; aldehyde dehydrogenase family 7 member A1: 107348248.
Carnosine => L-Histidine. Carnosine + H2O <=> beta-Alanine + L-Histidine (R01166, EC 3.4.13.18). Catalysed by cytosolic nonspecific dipeptidase: 107348131.
Histamine => Imidazole-4-acetaldehyde. Histamine + Oxygen + H2O <=> Imidazole-4-acetaldehyde + Ammonia + Hydrogen peroxide (R02150, EC 1.4.3.22). Catalysed by diamine oxidase: 107333816, 107333827, 107337677, 107352948.
Histamine => N-Methylhistamine. S-Adenosyl-L-methionine + Histamine <=> S-Adenosyl-L-homocysteine + N-Methylhistamine (R02155, EC 2.1.1.8). Catalysed by histamine N-methyltransferase: 107338158, 107343922, 107347573, 107347579.
N-Methylhistamine => Methylimidazole acetaldehyde. N-Methylhistamine + H2O + Oxygen <=> Methylimidazole acetaldehyde + Ammonia + Hydrogen peroxide (R04674, EC 1.4.3.22, 1.4.3.4). Catalysed by monoamine oxidase: 107339509, 107356521, 107358276; diamine oxidase: 107333816, 107333827, 107337677, 107352948.
Carnosine => beta-Alanyl-N(pi)-methyl-L-histidine. S-Adenosyl-L-methionine + Carnosine <=> S-Adenosyl-L-homocysteine + beta-Alanyl-N(pi)-methyl-L-histidine (R02144, EC 2.1.1.22). Catalysed by carnosine N-methyltransferase: 107347240.

[Modules complete in this genome]
Histidine degradation, histidine => N-formiminoglutamate => glutamate (M00045)
